A KEGG organism pathway
Organism: Paenibacillus urinalis (Prokaryotes > Bacteria > Bacilli > Paenibacillus)
Projected from a reference pathway through KEGG orthologs, so not all of it need apply to this organism.

## Reactions
  [Dihydrolipoyllysine-residue succinyltransferase] S-glutaryldihydrolipoyllysine => Glutaryl-CoA. Glutaryl-CoA + Enzyme N6-(dihydrolipoyl)lysine <=> CoA + [Dihydrolipoyllysine-residue succinyltransferase] S-glutaryldihydrolipoyllysine (R02571, EC 2.3.1.61). Catalysed by 2-oxoglutarate dehydrogenase E2 component (dihydrolipoamide succinyltransferase): odhB (PUW25_07380).
  Enzyme N6-(dihydrolipoyl)lysine => Enzyme N6-(lipoyl)lysine. Enzyme N6-(dihydrolipoyl)lysine + NAD+ <=> Enzyme N6-(lipoyl)lysine + NADH + H+ (R07618, EC 1.8.1.4). Catalysed by dihydrolipoyl dehydrogenase: lpdA (PUW25_16070), lpdA (PUW25_17285).
  4-Trimethylammoniobutanal => 4-Trimethylammoniobutanoate. 4-Trimethylammoniobutanal + NAD+ + H2O <=> 4-Trimethylammoniobutanoate + NADH + H+ (R03283, EC 1.2.1.3). Catalysed by aldehyde dehydrogenase (NAD+): PUW25_23170.

Name of this pathway: Lysine degradation - Paenibacillus urinalis
KEGG pathway pui00310
Class: Metabolism > Amino acid metabolism
